CTP biosynthesis via de novo pathway in Peptoniphilus duerdenii ATCC BAA-1640

Class: Pyrimidine metabolism. Proteins placed by automatic annotation (unreviewed entries).

Sub-pathway: UDP from UMP (UMPK route)
Step 1 of 1: UMP kinase (EC 2.7.4.22). Genes: pyrH (HMPREF9225_1230, E0NM41)
  UMP + ATP = UDP + ADP [RHEA:24400]

Sub-pathway: CTP from UDP
Step 2 of 2: CTP synthase (glutamine hydrolyzing) (EC 6.3.4.2). Genes: pyrG (HMPREF9225_1140, E0NLR0)
  UTP + L-glutamine + ATP + H2O = CTP + L-glutamate + ADP + phosphate + 2 H(+) [RHEA:26426]
  UTP + NH4(+) + ATP = CTP + ADP + phosphate + 2 H(+) [RHEA:16597]
  L-glutamine + H2O = L-glutamate + NH4(+) [RHEA:15889]
